trans-zeatin biosynthesis

Organism: Zea mays B97
Source: MaizeGDB_E2P2_B97 E2P2 pathway table (computationally predicted pathway/genome database)

Identifier: PWY-2681
Synonyms: trans-cytokinin biosynthesis; AMP-dependent cytokinin biosynthesis
Pathway class: Cytokinin Biosynthesis
Evidence in the reference record: computational

Summary (from the reference record of this pathway):
General Background Cytokinins play important physiological roles in plants, from promotion of cell division, to release of lateral buds from apical dominance or delay of senescence. Although their biological activity, signal transduction and metabolism have long been studied, much remains to be uncovered of their genetics and biosynthesis [PMID 11337393]. The natural cytokinins are adenine derivatives and can be classified by the configuration of their N6-side chain as either isoprenoid or aromatic cytokinins. The most prevalent cytokinins by far are those with an unsaturated isoprenoid side chain, and in particular those with a trans-hydroxylated N6-side chain, such as trans-zeatin and its derivatives. In terms of biological activity, it would seem that, at least in the plant Arabidopsis thaliana, two cytokinin species: trans-zeatin (tZ) and N6-dimethylallyladenine (iP), are considered to be active forms. By contrast, cis-zeatin (cZ) exhibits only low or no activity in this plant. It has been suggested that cis-zeatin might contribute to the synthesis of trans-zeatin through interconversion by a zeatin cis-trans-isomerase [PMID 12231873]. The biosynthesis of cis-zeatin is described in cis-zeatin biosynthesis. Multiple routes have been proposed for the biosynthesis of trans-zeatin. One pathway is described here. A second, tRNA pathway has been proposed based on the discovery that some tRNA molecules contain an isopentenyl adenosine (iPA) residue at the site adjacent to the anticodon [PMID 402938]. The modification is catalyzed by an enzyme that has been identified in various organisms including Escherichia coli [PMID 4346747], Saccharomyces cerevisiae [PMID 4311031], Lactobacillus acidophilus [PMID 809333], Homo sapiens [PMID 11111046] and Zea mays [PMID 342386]. About This Pathway The pathway thought to produce the majority of de novo cytokinins utilizes dimethylallyl diphosphate and AMP, ADP or ATP as substrates, and proceeds via the intermediate N6-(Δ2-isopentenyl)-adenosine 5'-monophosphate. The isopentenyl group of dimethylallyl diphosphate is transferred to the N6 of AMP, ADP or ATP, resulting in the production of N6-(Δ2-isopentenyl)-adenosine 5'-monophosphate, N6-(Δ2-isopentenyl)-adenosine 5'-diphosphate and N6-(Δ2-isopentenyl)-adenosine 5'-triphosphate, respectively. These reactions are catalyzed by a single enzyme, adenylate isopentenyltransferase. In Arabidopsis thaliana seven IPT genes have been identified [PMID 11313355, 11479373, 12734720]. It has been shown that an enzyme encoded by the LOG gene removes the phosphoribosyl group from N6-(Δ2-isopentenyl)-adenosine 5'-monophosphate, producing N6-dimethylallyladenine, which can be converted to the active trans-zeatin by a single hydroxylation reaction [PMID 17287810]. In addition, another hydroxylase in known to act on N6-(Δ2-isopentenyl)-adenosine 5'-monophosphate, N6-(Δ2-isopentenyl)-adenosine 5'-diphosphate and N6-(Δ2-isopentenyl)-adenosine 5'-triphosphate, converting them to trans-zeatin ribosides [PMID 15280363]. Following the removal of the phosphate groups from the di- and tri-phosphate forms, the product, trans-zeatin riboside monophosphate, is converted to the active form by the LOG-encoded phosphoribohydrolase [PMID 17287810]. Two possible sources exist for the prenyl group: the mevalonate pathway (MVA) and the methylerythritol phosphate pathway (MEP). In Arabidopsis thaliana, the plastidic MEP pathway is at the origin of the trans-zeatin species, whereas the cis-zeatin derivatives use the cytosolic MVA pathway [PMID 14726522].

Steps:
1. H+ + prenyl diphosphate + ATP => N6-(Δ2-isopentenyl)-adenosine 5'-triphosphate + diphosphate (EC 2.5.1.112; RXN-4303)
   enzyme: adenylate dimethylallyltransferase (ADP/ATP-dependent), encoded by Zm00018ab161510, Zm00018ab309100, Zm00018ab378210
2. N6-(Δ2-isopentenyl)-adenosine 5'-triphosphate + dioxygen + a reduced [NADPH-hemoprotein reductase] => trans-zeatin riboside triphosphate + an oxidized [NADPH-hemoprotein reductase] + H2O (EC 1.14.14; RXN-4304)
   no enzyme is linked to this step in the database
3. trans-zeatin riboside triphosphate + H2O => 2 H+ + trans-zeatin riboside diphosphate + phosphate (RXN-4310)
   no enzyme is linked to this step in the database
4. prenyl diphosphate + ADP => N6-(Δ2-isopentenyl)-adenosine 5'-diphosphate + diphosphate (EC 2.5.1.112; RXN-4305)
   no enzyme is linked to this step in the database
5. N6-(Δ2-isopentenyl)-adenosine 5'-diphosphate + dioxygen + a reduced [NADPH-hemoprotein reductase] => trans-zeatin riboside diphosphate + an oxidized [NADPH-hemoprotein reductase] + H2O (EC 1.14.14; RXN-4306)
   no enzyme is linked to this step in the database
6. trans-zeatin riboside diphosphate + H2O => H+ + trans-zeatin riboside monophosphate + phosphate (RXN-4312)
   no enzyme is linked to this step in the database
   follows step 3
7. prenyl diphosphate + AMP => N6-(Δ2-isopentenyl)-adenosine 5'-monophosphate + diphosphate (EC 2.5.1.27; RXN-4307)
   enzyme: adenylate dimethylallyltransferase (AMP-dependent), encoded by Zm00018ab064270, Zm00018ab086860, Zm00018ab097920, Zm00018ab135940, Zm00018ab161510, Zm00018ab220620, Zm00018ab309100, Zm00018ab317520, Zm00018ab378210
8. N6-(Δ2-isopentenyl)-adenosine 5'-monophosphate + dioxygen + a reduced [NADPH-hemoprotein reductase] => trans-zeatin riboside monophosphate + an oxidized [NADPH-hemoprotein reductase] + H2O (EC 1.14.14; RXN-4308)
   no enzyme is linked to this step in the database
9. trans-zeatin riboside monophosphate + H2O => trans-zeatin + D-ribofuranose 5-phosphate (RXN-4314)
   no enzyme is linked to this step in the database
   follows step 6
10. N6-(Δ2-isopentenyl)-adenosine 5'-monophosphate + H2O => D-ribofuranose 5-phosphate + N6-dimethylallyladenine (EC 3.2.2; RXN-4313)
   no enzyme is linked to this step in the database
   follows step 7
11. N6-dimethylallyladenine + H2O + an oxidized electron carrier => trans-zeatin + a reduced two electron carrier (RXN-4317)
   no enzyme is linked to this step in the database

Genes (9): Zm00018ab161510, Zm00018ab309100, Zm00018ab378210, Zm00018ab064270, Zm00018ab086860, Zm00018ab097920, Zm00018ab135940, Zm00018ab220620, Zm00018ab317520
